EMBL GEMs Porphyrobacter colymbi JCM 18338: Amino acids and related molecules
Organism: Porphyrobacter colymbi JCM 18338
8 reactions and 6 genes.
The model file names no subsystems; reactions are grouped by the subsystem or pathway that their identifiers have in BiGG, VMH, KEGG or MetaCyc, so a group may be only a fragment of its pathway.

- N2-Acetyl-L-ornithine + H2O → Acetate + L Ornithine in the cytosol. Acetylornithine deacetylase (EC 3.5.1.14, 3.5.1.16), no gene assigned.
- Carbamoyl phosphate + L Ornithine ⇌ L-Citrulline + H+ + Phosphate in the cytosol. Ornithine carbamoyltransferase (EC 2.1.3.3), encoded by WP_086737349.1.
- (R)-2,3-Dihydroxy-3-methylpentanoate → H2O + R 2 Oxo 3 methylpentanoate in the cytosol. Dihydroxy acid dehydratase  2 3 dihydroxy 3 methylpentanoate, encoded by WP_086738552.1.
- H2O + L-Isoleucine + NAD+ ⇌ H+ + NADH + Ammonium + R 2 Oxo 3 methylpentanoate in the cytosol. Isoleucine dehydrogenase (EC 1.4.1.20, 1.4.1.9), encoded by WP_086739315.1.
- L-Glutamate + 3-(Imidazol-4-yl)-2-oxopropyl phosphate → 2-Oxoglutarate + H+ + L-Histidinol phosphate in the cytosol. Histidinol phosphate transaminase (EC 2.6.1.9), encoded by WP_086738632.1.
- H+ + H2O + 1-(5-Phosphoribosyl)-AMP → 1-(5-Phosphoribosyl)-5-[(5-phosphoribosylamino)methylideneamino]imidazole-4-carboxamide in the cytosol. Phosphoribosyl AMP cyclohydrolase (EC 3.5.4.19), encoded by WP_086735368.1.
- Reduced thioredoxin + L methionine R oxide → H2O + L-Methionine + Oxidized thioredoxin in the cytosol. L methionine R oxide reductase  trdrd, encoded by WP_058193748.1.
- Hydrogen peroxide + L-Methionine → H2O + L methionine R oxide in the cytosol. L methionine R oxide  H2O2, encoded by WP_058193748.1.